Protein biosynthesis > ribosome biogenesis > small ribosomal subunit (SSU) > SSU proteome > component RPS2
Glycine max, MapMan bin assignment (PLAZA 5.0)

Identifier: 17.1.3.1.2
Parent bin: Protein biosynthesis > ribosome biogenesis > small ribosomal subunit (SSU) > SSU proteome

Genes assigned to this bin (5):
LOC100784649 LOC100810363 LOC100809096 LOC100797105 LOC100820352
